Organism: Homo sapiens

Predicted complexes listed under this subunit:
RGS2, [this subunit] [hu.MAP2]
FAM9C, [this subunit] [hu.MAP3]
FAM9C, TRIM5, [this subunit] [hu.MAP3]
MIPOL1, LRRC39, [this subunit] [hu.MAP, hu.MAP3]
CCDC172, MIPOL1, LRRC39, [this subunit] [hu.MAP3]
RGS2, PTPN13, MIPOL1, LRRC39, [this subunit] [hu.MAP2]
MB, RGS2, PTPN13, MIPOL1, LRRC39, [this subunit] [hu.MAP3]
CCDC172, CCDC122, MIPOL1, LRRC39, [this subunit] [hu.MAP3]
MB, CCDC172, RGS2, CCDC122, MIPOL1, LRRC39, [this subunit] [hu.MAP3]

Subunit: NINL